L-lysine degradation via saccharopine pathway in Bradyrhizobium manausense

Class: Amino-acid degradation. Proteins placed by automatic annotation (unreviewed entries).

Sub-pathway: glutaryl-CoA from L-lysine
Step 6 of 6: dihydrolipoyllysine-residue succinyltransferase (EC 2.3.1.61). Genes: AOQ71_01185 (A0A0R3EAX7)
  N(6)-[(R)-dihydrolipoyl]-L-lysyl-[protein] + succinyl-CoA = N(6)-[(R)-S(8)-succinyldihydrolipoyl]-L-lysyl-[protein] + CoA [RHEA:15213]
